1,4-dihydroxy-2-naphthoate biosynthesis II (plants)

Organism: Brachypodium distachyon
Source: BrachyCyc Gramene table (computationally predicted pathway/genome database)

Identifier: PWY-5791
Synonyms: DHNA biosynthesis
Pathway class: 1,4-Dihydroxy-2-Naphthoate Biosynthesis
Linked pathways: chorismate -> chorismate biosynthesis I

Summary (from the reference record of this pathway):
1,4-dihydroxy-2-naphthoate is a branch point metabolite leading to the biosynthesis of menaquinone (vitamin K2, in bacteria), phylloquinone (vitamin K1 in plants), and many plant pigments, including some two-ring naphthoquinones (such as lawsone and juglone) and the three-ring anthraquinones (such as alizarin and munjistin). These pigments are mostly found in Rubiaceae, where at least some of them are phytoalexins involved in plant defense. Many of these pigments were used as dyes since the early human history. The benzenoid ring (or A ring) of 1,4-dihydroxy-2-naphthoate is derived from chorismate, derived via the shikimate pathway. The quinone ring (or B ring) is formed by addition of 2-oxoglutarate. In plant cell cultures protein synthesis and enzyme activities of isochorismate synthase, O-succinylbenzoate synthase, and O-succinylbenzoate-CoA ligase were found coincide with quinone production. Note that the plant pathway and the bacterial pathway differ at the step of O-succinylbenzoate-CoA ligase. The plant enzyme, shown here, hydrolyzes ATP to ADP and phosphate. The bacterial enzymes, such as o-succinylbenzoate—CoA ligase from Escherichia coli, hydrolyze ATP to AMP and pyrophosphate.

Steps:
1. chorismate => isochorismate (EC 5.4.4.2; ISOCHORSYN-RXN)
   enzyme: isochorismate synthase activity, encoded by BRADI4G28670
2. H+ + isochorismate + 2-oxoglutarate => (1R,2S,5S,6S)-2-succinyl-5-enolpyruvyl-6-hydroxycyclohex-3-ene-1-carboxylate + CO2 (EC 2.2.1.9; 2.5.1.64-RXN)
   enzyme: unnamed (annotated "cellular amino acid catabolic process"), encoded by BRADI3G47067
3. (1R,2S,5S,6S)-2-succinyl-5-enolpyruvyl-6-hydroxycyclohex-3-ene-1-carboxylate => (1R,6R)-6-hydroxy-2-succinylcyclohexa-2,4-diene-1-carboxylate + pyruvate (EC 4.2.99.20; RXN-9310)
   no enzyme is linked to this step in the database
4. (1R,6R)-6-hydroxy-2-succinylcyclohexa-2,4-diene-1-carboxylate => 2-succinylbenzoate + H2O (EC 4.2.1.113; O-SUCCINYLBENZOATE-COA-SYN-RXN)
   no enzyme is linked to this step in the database
5. ATP + 2-succinylbenzoate + coenzyme A => 4-(2'-carboxyphenyl)-4-oxobutyryl-CoA + ADP + phosphate (EC 6.2.1.26; RXN-7614)
   enzyme: unnamed (annotated "metabolic process"), encoded by BRADI3G14330
6. H+ + 4-(2'-carboxyphenyl)-4-oxobutyryl-CoA => 1,4-dihydroxy-2-naphthoyl-CoA + H2O (EC 4.1.3.36; NAPHTHOATE-SYN-RXN)
   enzyme: naphthoate synthase activity, encoded by BRADI2G45757
7. 1,4-dihydroxy-2-naphthoyl-CoA + H2O => H+ + 1,4-dihydroxy-2-naphthoate + coenzyme A (EC 3.1.2.28; RXN-9311)
   no enzyme is linked to this step in the database

Genes (4): BRADI4G28670, BRADI3G47067, BRADI3G14330, BRADI2G45757
